One subsystem of EMBL GEMs Prevotella falsenii DSM 22864 JCM 15124, a genome-scale metabolic model of Prevotella falsenii DSM 22864 JCM 15124: 5 reactions and 2 genes.
The model file names no subsystems; reactions are grouped by the subsystem or pathway that their identifiers have in BiGG, VMH, KEGG or MetaCyc, so a group may be only a fragment of its pathway.

1. 3  nucleotidase  3  AMP, EC 3.1.3.6
   H2O + 3'-AMP → Adenosine + Phosphate  (cytosol)
   Genes: WP_024998057.1

2. 3  nucleotidase  3  UMP, EC 3.1.3.6
   H2O + 3'-UMP → Phosphate + Uridine  (cytosol)
   Genes: WP_024998057.1

3. 3  nucleotidase  3  cMP, EC 3.1.3.6
   H2O + 3'-cmp → Cytidine + Phosphate  (cytosol)
   Genes: WP_024998057.1

4. 3  nucleotidase  guanosine 3  phosphate, EC 3.1.3.6
   H2O + 3'-GMP → Guanosine + Phosphate  (cytosol)
   Genes: WP_024998057.1

5. Deoxycytidine kinase, EC 2.7.1.145, 2.7.1.213, 2.7.1.74
   ATP + Deoxycytidine → ADP + DCMP + H+  (cytosol)
   Genes: WP_024998176.1

Subsystem: Nucleotides and nucleic acids